Fluid shear stress and atherosclerosis - Antechinus flavipes (yellow-footed antechinus)
KEGG pathway afz05418
Organism: Antechinus flavipes (yellow-footed antechinus) (Eukaryotes > Animals > Mammals > other Metatheria)
Derived from the reference map by orthology, which does not show that the pathway is active here.
Class: Human Diseases > Cardiovascular disease

[Interactions and regulation (reference wiring, genes placed by orthology)]
* Tetrahydrobiopterin is linked to NOS3 (relation type not given).
* NOS3 activates Nitric oxide.
* Heparan sulfate/Chondroitin sulfate/Hyaluronate binds GPC1 group (GPC1, SDC1, SDC2, SDC4).
* GPC1 group indirectly activates the complex of NOS3 + CAV1/CAV2/CAV3 + CALM2 group (CALM2, CALM1, CALML4, CALML6, CALM3, 127564795 [CALM]) + HSP90AA1/HSP90AB1/HSP90B1.
* Calcium cation indirectly activates NOS3.
* KEAP1 dissociates from NFE2L2.
* NFE2L2 induces expression of HMOX1, MGST1 group (MGST1, GSTT2B, MGST2, MGST3, 127543324 [GST], 127551551 [GST], 127551555 [GST], 127559374 [GST], 127559375 [GST], 127559376 [GST], 127561852 [GST], 127561853 [GST], 127561854 [GST], 127561855 [GST], 127539723 [GSTP], 127539724 [GSTP], 127539725 [GSTP]), NQO1, SQSTM1, TXN2/TXN/127542864 [TXN], NOS3, NPPC, ASS1, THBD and PLAT.
* PECAM1 indirectly activates PIK3CA group (PIK3CA, PIK3CB, PIK3CD, PIK3R2, PIK3R1, PIK3R3).
* PIK3CA group indirectly activates AKT1/AKT2/AKT3 and ITGA2B/ITGAV/ITGB3.
* AKT1/AKT2/AKT3 activates NOS3 by phosphorylation.
* ITGA2B/ITGAV/ITGB3 activates SRC.
* SRC activates PTK2 by phosphorylation.
* PTK2 indirectly activates AKT1/AKT2/AKT3.
* PTK2 activates ARHGEF2.
* ARHGEF2 activates RHOA/127541249 [RHOA]/127549354 [RHOA].
* RHOA/127541249 [RHOA]/127549354 [RHOA] activates ACTG1 group (ACTG1, ACTB, 127540814 [ACTB_G1], 127542395 [ACTB_G1], 127547611 [ACTB_G1], 127551984 [ACTB_G1]).
* The complex of CDH5 + KDR + CTNNB1 indirectly activates PRKAA1/PRKAA2 and PIK3CA group.
* MAP2K5 activates MAPK7 by phosphorylation.
* MAPK7 activates NFE2L2 by phosphorylation.
* MEF2A/MEF2C induces expression of KLF2.
* KLF2 induces expression of HMOX1, MGST1 group, NQO1, SQSTM1, TXN2/TXN/127542864 [TXN], NOS3, NPPC, ASS1, THBD and PLAT.
* KLF2 binds NFKB1/RELA.
* NFKB1/RELA induces expression of MMP2/MMP9, 127546809 [CTSL]/127561737 [CTSL]/127561750 [CTSL], VCAM1, SELE, TNF, IL1A/IL1B, IFNG, PDGFA/PDGFB, EDN1 and VEGFA.
* NFE2L2 indirectly activates DUSP1.
* DUSP1 inhibits MAPK10/MAPK9/MAPK8 and MAPK11 group (MAPK11, MAPK12, MAPK13, MAPK14) by phosphorylation.
* MAPK11 group activates FOS/JUN by phosphorylation.
* FOS/JUN induces expression of MMP2/MMP9, 127546809 [CTSL]/127561737 [CTSL]/127561750 [CTSL], VCAM1, SELE, TNF, IL1A/IL1B, IFNG, PDGFA/PDGFB, EDN1 and VEGFA.
* MAPK10/MAPK9/MAPK8 activates FOS/JUN by phosphorylation.
* The complex of CDH5 + PECAM1 + KDR indirectly activates ITGAV/ITGB3.
* ITGAV/ITGB3 indirectly activates NFKB1/RELA.
* TNFRSF1A indirectly activates MAP3K7 and MAP3K5.
* MAP3K7 activates IKBKG/IKBKB by phosphorylation.
* IKBKG/IKBKB indirectly activates NFKB1/RELA.
* MAP3K5 activates MAP2K4/MAP2K7 and MAP2K4/MAP2K6 by phosphorylation.
* MAP2K4/MAP2K6 activates MAPK11 group by phosphorylation.
* MAP2K4/MAP2K7 activates MAPK10/MAPK9/MAPK8 by phosphorylation.
* IL1R2/127553548 [IL1R1] indirectly activates MAP3K7 and MAP3K5.
* TP53 binds SUMO1 group (SUMO1, SUMO2, SUMO3, 127557680 [SUMO], 127557741 [SUMO], 127560322 [SUMO]).
* BMP4 activates BMPR2 group (BMPR2, ACVR2A, ACVR2B, ACVR1, BMPR1A, BMPR1B).
* BMPR2 group indirectly activates the complex of 127547797 [CYBA] + NCF1 + NCF2 + RAC1/RAC2/RAC3.
* The complex of 127547797 [CYBA] + NCF1 + NCF2 + RAC1/RAC2/RAC3 indirectly activates Superoxide.
* Peroxynitrite indirectly activates PRKCZ.
* PRKCZ inhibits MAPK7 by phosphorylation.
* PRKCZ binds PIAS4.
* The complex of PIAS4 + PRKCZ activates the complex of TP53 + SUMO1 group.
* TP53 indirectly inhibits BCL2.

[Genes]
* NQO1 (127547733): NAD(P)H dehydrogenase (quinone) [K00355; EC 1.6.5.2]
* HMOX1 (127538092): heme oxygenase 1 [K00510; EC 1.14.14.18]
* MGST1 (127538443): microsomal glutathione S-transferase 1 [K00799; EC 2.5.1.18]
* GSTT2B (127539983): glutathione S-transferase theta-2B [K00799; EC 2.5.1.18]
* MGST2 (127540523): microsomal glutathione S-transferase 2 [K00799; EC 2.5.1.18]
* 127543324: glutathione S-transferase theta-2-like [K00799; EC 2.5.1.18]
* 127551551: glutathione S-transferase omega-1-like [K00799; EC 2.5.1.18]
* 127551555: glutathione S-transferase omega-1-like [K00799; EC 2.5.1.18]
* 127559374: glutathione S-transferase Mu 3-like [K00799; EC 2.5.1.18]
* 127559375: glutathione S-transferase Mu 4-like [K00799; EC 2.5.1.18]
* 127559376: glutathione S-transferase Mu 4-like isoform X1 [K00799; EC 2.5.1.18]
* 127561852: glutathione S-transferase-like [K00799; EC 2.5.1.18]
* 127561853: glutathione S-transferase-like [K00799; EC 2.5.1.18]
* 127561854: glutathione S-transferase A4-like isoform X1 [K00799; EC 2.5.1.18]
* 127561855: glutathione S-transferase [K00799; EC 2.5.1.18]
* MGST3 (127562969): microsomal glutathione S-transferase 3 [K00799; EC 2.5.1.18]
* PIK3CA (127552891): phosphatidylinositol 4,5-bisphosphate 3-kinase catalytic subunit alpha isoform isoform X1 [K00922; EC 2.7.1.153]
* PIK3CB (127554245): phosphatidylinositol 4,5-bisphosphate 3-kinase catalytic subunit beta isoform [K00922; EC 2.7.1.153]
* PIK3CD (127555896): phosphatidylinositol 4,5-bisphosphate 3-kinase catalytic subunit delta isoform [K00922; EC 2.7.1.153]
* PLAT (127548271): tissue plasminogen activator [K01343; EC 3.4.21.68]
* 127546809: procathepsin L-like [K01365; EC 3.4.22.15]
* 127561737: procathepsin L-like [K01365; EC 3.4.22.15]
* 127561750: procathepsin L-like [K01365; EC 3.4.22.15]
* MMP2 (127550719): matrix metalloproteinase-2 (gelatinase A) [K01398; EC 3.4.24.24]
* MMP9 (127550774): matrix metalloproteinase-9 (gelatinase B) [K01403; EC 3.4.24.35]
* ASS1 (127550903): argininosuccinate synthase [K01940; EC 6.3.4.5]
* CTNNB1 (127539437): catenin beta-1 isoform X1 [K02105]
* BCL2 (127543678): apoptosis regulator Bcl-2 [K02161]
* CALM2 (127548058): calmodulin-2 [K02183]
* CALM1 (127549410): calmodulin-1 [K02183]
* CALML4 (127551228): calmodulin-like protein 4 isoform X1 [K02183]
* CALML6 (127555994): calmodulin-like protein 6 [K02183]
* CALM3 (127556283): calmodulin-3 [K02183]
* 127564795: calmodulin-A-like [K02183]
* NFKB1 (127541094): nuclear factor NF-kappa-B p105 subunit isoform X1 [K02580]
* PIK3R2 (127545225): phosphatidylinositol 3-kinase regulatory subunit beta [K02649]
* PIK3R1 (127558297): phosphatidylinositol 3-kinase regulatory subunit alpha isoform X1 [K02649]
* PIK3R3 (127563398): phosphatidylinositol 3-kinase regulatory subunit gamma isoform X1 [K02649]
* TNF (127559172): tumor necrosis factor superfamily, member 2 [K03156]
* TNFRSF1A (127538963): tumor necrosis factor receptor superfamily member 1A [K03158]
* TXN2 (127538124): thioredoxin, mitochondrial [K03671]
* TXN (127538781): thioredoxin [K03671]
* 127542864: thioredoxin, mitochondrial-like [K03671]
* THBD (127548428): thrombomodulin [K03907]
* HSP90AA1 (127549897): LOW QUALITY PROTEIN: heat shock protein HSP 90-alpha [K04079]
* HSP90AB1 (127561796): heat shock protein HSP 90-beta [K04079]
* PDGFA (127564197): platelet-derived growth factor subunit A [K04359]
* FOS (127549484): protein c-Fos [K04379]
* IL1A (127547604): interleukin-1 alpha isoform X1 [K04383]
* 127553548: interleukin-1 receptor type 1-like isoform X1 [K04386]
* IL1R2 (127553550): interleukin-1 receptor type 2 [K04387]
* RAC1 (127564510): ras-related C3 botulinum toxin substrate 1 [K04392]
* MAP3K5 (127562250): mitogen-activated protein kinase kinase kinase 5 [K04426; EC 2.7.11.25]
* MAP3K7 (127562007): mitogen-activated protein kinase kinase kinase 7 isoform X1 [K04427; EC 2.7.11.25]
* MAP2K4 (127560734): dual specificity mitogen-activated protein kinase kinase 4 isoform X1 [K04430; EC 2.7.12.2]
* MAP2K7 (127545314): dual specificity mitogen-activated protein kinase kinase 7 isoform X1 [K04431; EC 2.7.12.2]
* MAP2K6 (127560548): dual specificity mitogen-activated protein kinase kinase 6 [K04433; EC 2.7.12.2]
* MAPK10 (127542137): mitogen-activated protein kinase 10 isoform X1 [K04440; EC 2.7.11.24]
* MAPK9 (127550306): mitogen-activated protein kinase 9 isoform X1 [K04440; EC 2.7.11.24]
* MAPK8 (127551815): mitogen-activated protein kinase 8 isoform X1 [K04440; EC 2.7.11.24]
* MAPK11 (127538834): mitogen-activated protein kinase 11 [K04441; EC 2.7.11.24]
* MAPK12 (127538838): mitogen-activated protein kinase 12 [K04441; EC 2.7.11.24]
* MAPK13 (127561225): mitogen-activated protein kinase 13 [K04441; EC 2.7.11.24]
* MAPK14 (127561226): mitogen-activated protein kinase 14 isoform X1 [K04441; EC 2.7.11.24]
* JUN (127563247): transcription factor Jun [K04448]
* TP53 (127560870): cellular tumor antigen p53 isoform X1 [K04451]
* MEF2C (127559499): myocyte-specific enhancer factor 2C isoform X1 [K04454]
* AKT1 (127549861): RAC-alpha serine/threonine-protein kinase [K04456; EC 2.7.11.1]
* AKT2 (127556193): RAC-beta serine/threonine-protein kinase [K04456; EC 2.7.11.1]
* AKT3 (127559596): RAC-gamma serine/threonine-protein kinase isoform X1 [K04456; EC 2.7.11.1]
* MAP2K5 (127551231): dual specificity mitogen-activated protein kinase kinase 5 isoform X1 [K04463; EC 2.7.12.2]
* MAPK7 (127561302): mitogen-activated protein kinase 7 isoform X1 [K04464; EC 2.7.11.24]
* 127541249: transforming protein RhoA-like isoform X1 [K04513]
* 127549354: transforming protein RhoA-like [K04513]
* RHOA (127554850): transforming protein RhoA [K04513]
* IL1B (127547601): interleukin 1 beta [K04519]
* BMP4 (127549714): bone morphogenetic protein 4 [K04662]
* ACVR2A (127554382): activin receptor type-2A isoform X1 [K04670; EC 2.7.11.30]
* BMPR2 (127553215): bone morphogenetic protein receptor type-2 [K04671; EC 2.7.11.30]
* BMPR1A (127552032): bone morphogenetic protein receptor type-1A [K04673; EC 2.7.11.30]
* ACVR1 (127554637): activin receptor type-1 [K04675; EC 2.7.11.30]
* IFNG (127564234): interferon gamma [K04687]
* RELA (127540746): transcription factor p65 isoform X1 [K04735]
* TRPV4 (127545603): transient receptor potential cation channel subfamily V member 4 [K04973]
* KDR (127539795): vascular endothelial growth factor receptor 2 [K05098; EC 2.7.10.1]
* VEGFA (127561450): vascular endothelial growth factor A [K05448]
* NFE2L2 (127554530): nuclear factor erythroid 2-related factor 2 isoform X1 [K05638]
* 127540814: actin-3 isoform X1 [K05692]
* 127542395: actin, cytoplasmic 1-like [K05692]
* 127547611: actin, cytoskeletal 4-like [K05692]
* 127551984: actin, cytoplasmic type 5 [K05692]
* ACTG1 (127560651): actin, cytoplasmic 2 [K05692]
* ACTB (127563434): actin, cytoplasmic 1 isoform X1 [K05692]
* SRC (127550415): proto-oncogene tyrosine-protein kinase Src isoform X1 [K05704; EC 2.7.10.2]
* PTK2 (127544493): focal adhesion kinase 1 isoform X1 [K05725; EC 2.7.10.2]
* SDC1 (127546296): syndecan-1 [K06257]
* CAV1 (127563962): caveolin-1 isoform X1 [K06278]
* PECAM1 (127560589): platelet endothelial cell adhesion molecule isoform X1 [K06471]
* ITGA2B (127560346): integrin alpha-IIb isoform X1 [K06476]
* ITGAV (127554490): integrin alpha-V isoform X1 [K06487]
* ITGB3 (127560390): integrin beta-3 [K06493]
* SELE (127561616): LOW QUALITY PROTEIN: E-selectin [K06494]
* VCAM1 (127559451): vascular cell adhesion protein 1 isoform X1 [K06527]
* CDH5 (127547951): cadherin-5 isoform X1 [K06533]
* PRKAA1 (127556825): 5'-AMP-activated protein kinase catalytic subunit alpha-1 [K07198; EC 2.7.11.31]
* PRKAA2 (127563258): 5'-AMP-activated protein kinase catalytic subunit alpha-2 [K07198; EC 2.7.11.31]
* IKBKB (127548272): inhibitor of nuclear factor kappa-B kinase subunit beta [K07209; EC 2.7.11.10]
* IKBKG (127542289): NF-kappa-B essential modulator isoform X1 [K07210]
* RAC2 (127538176): ras-related C3 botulinum toxin substrate 2 [K07860]
* RAC3 (127560617): ras-related C3 botulinum toxin substrate 3 isoform X1 [K07861]
* 127547797: cytochrome b-245 light chain [K08009]
* NCF2 (127562813): neutrophil cytosol factor 2 [K08010]
* NCF1 (127558721): neutrophil cytosol factor 1 [K08011]
* GPC1 (127558630): glypican 1 [K08107]
* MEF2A (127551342): myocyte-specific enhancer factor 2A isoform X1 [K09260]
* HSP90B1 (127537901): endoplasmin [K09487]
* KEAP1 (127544731): kelch-like protein 19 [K10456]
* SUMO1 (127553219): small ubiquitin-related modifier 1 [K12160]
* 127557680: small ubiquitin-related modifier 2-like [K12160]
* 127557741: small ubiquitin-related modifier 2-like [K12160]
* 127560322: small ubiquitin-related modifier 2 [K12160]
* SUMO2 (127560480): small ubiquitin-related modifier 2 [K12160]
* SUMO3 (127562509): small ubiquitin-related modifier 3 [K12160]
* NPPC (127560543): natriuretic peptide C [K12336]
* ARHGEF2 (127559793): rho guanine nucleotide exchange factor 2 isoform X1 [K12791]
* CAV2 (127564303): caveolin-2 [K12958]
* CAV3 (127548380): caveolin-3 [K12959]
* NOS3 (127564122): nitric-oxide synthase, endothelial [K13242; EC 1.14.13.39]
* BMPR1B (127541822): bone morphogenetic protein receptor type-1B [K13578; EC 2.7.11.30]
* ACVR2B (127553337): activin receptor type-2B [K13596; EC 2.7.11.30]
* SQSTM1 (127550315): sequestosome-1 isoform X1 [K14381]
* PIAS4 (127544953): E3 SUMO-protein ligase PIAS4 [K16065; EC 2.3.2.27]
* SDC2 (127544309): syndecan-2 isoform X1 [K16336]
* SDC4 (127548849): syndecan 4 [K16338]
* EDN1 (127544167): endothelin-1 [K16366]
* PDGFB (127538304): platelet-derived growth factor subunit B [K17386]
* KLF2 (127545048): Krueppel-like factor 2 isoform X1 [K17845]
* PRKCZ (127555989): protein kinase C zeta type isoform X1 [K18952; EC 2.7.11.13]
* DUSP1 (127550205): dual specificity protein phosphatase 1 [K21278; EC 3.1.3.16, 3.1.3.48]
* 127539723: glutathione S-transferase P-like [K23790; EC 2.5.1.18]
* 127539724: glutathione S-transferase P-like [K23790; EC 2.5.1.18]
* 127539725: glutathione S-transferase P-like [K23790; EC 2.5.1.18]
